RNA processing > organelle machinery > pre-RNA splicing > plastidial RNA splicing > trans-splicing factor (EMB2654)
Beta vulgaris subsp. vulgaris, MapMan bin assignment (MapMan store resource 534)

Identifier: 16.6.1.1.5
Parent bin: RNA processing > organelle machinery > pre-RNA splicing > plastidial RNA splicing

Genes assigned to this bin (1):
- bv3_061610_amak
